Ergothioneine biosynthesis in Mycobacterium timonense

Class: Amino-acid biosynthesis. Proteins placed by automatic annotation (unreviewed entries).

Member: glutamate--cysteine ligase (EC 6.3.2.2). Genes: gshA (MTIM_50780, A0A7I9ZDX4)
  L-cysteine + L-glutamate + ATP = gamma-L-glutamyl-L-cysteine + ADP + phosphate + H(+) [RHEA:13285]
Member: L-histidine N(alpha)-methyltransferase (EC 2.1.1.44). Genes: egtD (MTIM_50810, A0A7I9ZEF9)
  L-histidine + 3 S-adenosyl-L-methionine = hercynine + 3 S-adenosyl-L-homocysteine + 3 H(+) [RHEA:38471]
Member: gamma-glutamyl hercynylcysteine S-oxide hydrolase (EC 3.5.1.118). Genes: egtC (MTIM_50800, A0A7I9ZDZ3)
  gamma-L-glutamyl-hercynylcysteine S-oxide + H2O = S-(hercyn-2-yl)-L-cysteine S-oxide + L-glutamate [RHEA:42684]
Member: hercynylcysteine S-oxide lyase (EC 4.4.1.36). Genes: egtE (MTIM_50820, A0A7I9ZE69)
  S-(hercyn-2-yl)-L-cysteine S-oxide + AH2 + H(+) = ergothioneine + pyruvate + A + NH4(+) [RHEA:42688]
